MapMan bin: Cell cycle organisation > organelle division > plastid division
Species: Helianthus annuus
Database: MapMan bin assignment (PLAZA 5.0)
Identifier: 13.6.1
Parent bin: Cell cycle organisation > organelle division
Child terms with annotated genes: Cell cycle organisation > organelle division > plastid division > FtsZ prokaryotic-tubulin filaments (4); Cell cycle organisation > organelle division > plastid division > FtsZ ring placement (9); Cell cycle organisation > organelle division > plastid division > dynamin-like protein (ARC5) (1); Cell cycle organisation > organelle division > plastid division > ARC5-recruitment factor (PDV) (2); Cell cycle organisation > organelle division > plastid division > plastid-nucleoid partitioning factor (YLMG1) (1); Cell cycle organisation > organelle division > plastid division > thylakoid integrity regulatory factor (FZL) (1); Cell cycle organisation > organelle division > plastid division > peptidoglycan system (4)

Cell cycle organisation > organelle division > plastid division > FtsZ prokaryotic-tubulin filaments (4):
HanXRQChr04g0105801, HanXRQChr08g0229921, HanXRQChr11g0334271, HanXRQChr13g0399091

Cell cycle organisation > organelle division > plastid division > FtsZ ring placement (9):
HanXRQChr02g0041801, HanXRQChr04g0106461, HanXRQChr06g0185301, HanXRQChr08g0210541, HanXRQChr08g0211031, HanXRQChr12g0362721, HanXRQChr12g0365871, HanXRQChr16g0503331, HanXRQChr17g0545411

Cell cycle organisation > organelle division > plastid division > dynamin-like protein (ARC5) (1):
HanXRQChr11g0337601

Cell cycle organisation > organelle division > plastid division > ARC5-recruitment factor (PDV) (2):
- HanXRQChr10g0307141
- HanXRQChr14g0462811

Cell cycle organisation > organelle division > plastid division > plastid-nucleoid partitioning factor (YLMG1) (1):
- HanXRQChr17g0556271

Cell cycle organisation > organelle division > plastid division > thylakoid integrity regulatory factor (FZL) (1):
- HanXRQChr10g0282661

Cell cycle organisation > organelle division > plastid division > peptidoglycan system (4):
HanXRQChr02g0047351, HanXRQChr12g0363731, HanXRQChr16g0509701, HanXRQChr06g0165871
